Isoleucine, leucine, valine biosynthesis in Pigmentiphaga H8

Genome GCF_003854895.1 (Betaproteobacteria); 11 of 11 orthologous groups present.

- IlvA, Threonine deaminase (COG1171; EC 4.3.1.19): EGT29_RS03550 (WP_124687720.1, 503 aa), EGT29_RS09545 (WP_124688801.1, 325 aa), EGT29_RS24280 (WP_124691398.1, 338 aa)
  L-threonine = 2-oxobutanoate + NH4(+)
- IlvB, Acetolactate synthase large subunit (COG0028; EC 2.2.1.6): EGT29_RS00420 (WP_124687172.1, 596 aa), EGT29_RS01830 (WP_124687429.1, 567 aa), EGT29_RS02060 (WP_124687469.1, 589 aa), EGT29_RS02155 (WP_124687485.1, 563 aa), EGT29_RS02370 (WP_161567667.1, 550 aa), EGT29_RS03280 (WP_124687677.1, 571 aa), EGT29_RS05175 (WP_124688011.1, 555 aa), EGT29_RS06195 (WP_124688192.1, 560 aa), EGT29_RS06425 (WP_238160311.1, 522 aa), EGT29_RS10180 (WP_124688916.1, 514 aa), EGT29_RS13735 (WP_124689523.1, 575 aa), EGT29_RS15735 (WP_124689868.1, 521 aa), EGT29_RS16765 (WP_124690050.1, 513 aa), EGT29_RS16775 (WP_238160028.1, 577 aa), EGT29_RS17220 (WP_124690127.1, 573 aa), EGT29_RS19435 (WP_124690516.1, 559 aa), EGT29_RS21880 (WP_124690966.1, 636 aa), EGT29_RS22535 (WP_124691081.1, 204 aa), EGT29_RS23165 (WP_161567923.1, 583 aa), EGT29_RS23765 (WP_124691298.1, 552 aa), EGT29_RS23835 (WP_124691311.1, 514 aa), EGT29_RS24115 (WP_124691365.1, 573 aa), EGT29_RS25040 (WP_238160494.1, 576 aa), EGT29_RS26350 (WP_124691777.1, 524 aa)
  2 pyruvate + H(+) = (2S)-2-acetolactate + CO2
- IlvH, Acetolactate synthase small subunit (COG0440; EC 2.2.1.6): EGT29_RS17215 (WP_087841377.1, 163 aa)
  2 pyruvate + H(+) = (2S)-2-acetolactate + CO2
- IlvC, Ketol-acid reductoisomerase (COG0059; EC 1.1.1.86): EGT29_RS17210 (WP_124690126.1, 338 aa)
  (1) (2R)-2,3-dihydroxy-3-methylbutanoate + NADP(+) = (2S)-2-acetolactate + NADPH + H(+). (2) (2R,3R)-2,3-dihydroxy-3-methylpentanoate + NADP(+) = (S)-2-ethyl-2-hydroxy-3-oxobutanoate + NADPH + H(+)
- IlvD, Dihydroxyacid dehydratase (COG0129; EC 4.2.1.9): EGT29_RS08590 (WP_124688628.1, 606 aa), EGT29_RS11685 (WP_124689153.1, 629 aa), EGT29_RS13915 (WP_124689553.1, 574 aa), EGT29_RS15720 (WP_124689865.1, 581 aa), EGT29_RS21890 (WP_124690968.1, 573 aa), EGT29_RS24450 (WP_124691430.1, 570 aa)
  (2R)-2,3-dihydroxy-3-methylbutanoate = 3-methyl-2-oxobutanoate + H2O
- LeuA, Isopropylmalate synthase (COG0119; EC 2.3.3.13): EGT29_RS01205 (WP_124687316.1, 566 aa), EGT29_RS08375 (WP_124688587.1, 312 aa), EGT29_RS15075 (WP_124689754.1, 303 aa), EGT29_RS17135 (WP_124690111.1, 513 aa), EGT29_RS22405 (WP_124691057.1, 305 aa), EGT29_RS26330 (WP_124691773.1, 364 aa), EGT29_RS26650 (WP_124691832.1, 335 aa)
  3-methyl-2-oxobutanoate + acetyl-CoA + H2O = (2S)-2-isopropylmalate + CoA + H(+)
- LeuC, 3-isopropylmalate dehydratase large subunit (COG0065; EC 4.2.1.33): EGT29_RS00585 (WP_124687202.1, 419 aa), EGT29_RS01595 (WP_124687385.1, 468 aa), EGT29_RS01955 (WP_124687450.1, 425 aa), EGT29_RS05545 (WP_124688080.1, 424 aa), EGT29_RS16045 (WP_124689922.1, 467 aa), EGT29_RS16625 (WP_161567844.1, 421 aa), EGT29_RS21420 (WP_124690882.1, 475 aa), EGT29_RS25765 (WP_124691668.1, 428 aa), EGT29_RS27890 (WP_124692057.1, 466 aa), EGT29_RS27940 (WP_124692067.1, 642 aa)
  (2R,3S)-3-isopropylmalate = (2S)-2-isopropylmalate
- LeuD, 3-isopropylmalate dehydratase small subunit (COG0066; EC 4.2.1.33): EGT29_RS00590 (WP_124687203.1, 167 aa), EGT29_RS01590 (WP_124687384.1, 213 aa), EGT29_RS01960 (WP_124687451.1, 175 aa), EGT29_RS05540 (WP_124688079.1, 184 aa), EGT29_RS16040 (WP_124689921.1, 222 aa), EGT29_RS16630 (WP_124690026.1, 179 aa), EGT29_RS21415 (WP_124690881.1, 211 aa), EGT29_RS25770 (WP_124691669.1, 178 aa), EGT29_RS27885 (WP_124692056.1, 218 aa), EGT29_RS27940 (WP_124692067.1, 642 aa)
  (2R,3S)-3-isopropylmalate = (2S)-2-isopropylmalate
- IlvE, Branched-chain amino acid aminotransferase (COG0115; EC 2.6.1.42): EGT29_RS03760 (WP_124687760.1, 287 aa), EGT29_RS06220 (WP_124688196.1, 306 aa), EGT29_RS21700 (WP_124690933.1, 208 aa), EGT29_RS28150 (WP_124692107.1, 309 aa)
  L-leucine + 2-oxoglutarate = 4-methyl-2-oxopentanoate + L-glutamate
- AspB, Alanine aminotransferase (COG0436; EC 2.6.1.2): EGT29_RS12595 (WP_124689325.1, 434 aa), EGT29_RS14105 (WP_124689585.1, 550 aa), EGT29_RS15550 (WP_124689833.1, 402 aa), EGT29_RS21930 (WP_124690975.1, 385 aa), EGT29_RS27835 (WP_124692048.1, 388 aa)
  L-alanine + 2-oxoglutarate = pyruvate + L-glutamate
- TyrB, Aromatic amino acid transferase (COG1448; EC 2.6.1.57): EGT29_RS02395 (WP_124687532.1, 396 aa), EGT29_RS12670 (WP_124689336.1, 400 aa)
  an aromatic L-alpha-amino acid + 2-oxoglutarate = an aromatic oxo-acid + L-glutamate
